L-isoleucine biosynthesis in Hydrogenivirga caldilitoris

Class: Amino-acid biosynthesis. Proteins placed by automatic annotation (unreviewed entries).

Sub-pathway: 2-oxobutanoate from pyruvate
Step 1 of 3: (R)-citramalate synthase (EC 2.3.3.21). Genes: BCF55_0866 (A0A497XQZ4)
  pyruvate + acetyl-CoA + H2O = (3R)-citramalate + CoA + H(+) [RHEA:19045]

Sub-pathway: L-isoleucine from 2-oxobutanoate
Step 1 of 4: acetolactate synthase (EC 2.2.1.6). Genes: BCF55_0491 (A0A497XMU4), BCF55_0490 (A0A497XPP7)
  2 pyruvate + H(+) = (2S)-2-acetolactate + CO2 [RHEA:25249]
Step 2 of 4: ketol-acid reductoisomerase (NADP(+)) (EC 1.1.1.86); ketol-acid reductoisomerase [NAD(P)(+)] (EC 1.1.1.383). Genes: ilvC (BCF55_1390, A0A497XQC2)
  (2R)-2,3-dihydroxy-3-methylbutanoate + NADP(+) = (2S)-2-acetolactate + NADPH + H(+) [RHEA:22068]
  (2R,3R)-2,3-dihydroxy-3-methylpentanoate + NADP(+) = (S)-2-ethyl-2-hydroxy-3-oxobutanoate + NADPH + H(+) [RHEA:13493]
Step 3 of 4: dihydroxy-acid dehydratase (EC 4.2.1.9). Genes: ilvD (BCF55_0138, A0A497XNP8)
  (2R)-2,3-dihydroxy-3-methylbutanoate = 3-methyl-2-oxobutanoate + H2O [RHEA:24809]
  (2R,3R)-2,3-dihydroxy-3-methylpentanoate = (S)-3-methyl-2-oxopentanoate + H2O [RHEA:27694]
Step 4 of 4: branched-chain-amino-acid transaminase (EC 2.6.1.42). Genes: ilvE (BCF55_1338, A0A497XPZ0)
  L-isoleucine + 2-oxoglutarate = (S)-3-methyl-2-oxopentanoate + L-glutamate [RHEA:24801]
  L-valine + 2-oxoglutarate = 3-methyl-2-oxobutanoate + L-glutamate [RHEA:24813]
  L-leucine + 2-oxoglutarate = 4-methyl-2-oxopentanoate + L-glutamate [RHEA:18321]
